L-lysine biosynthesis via DAP pathway in Delftia lacustris

Class: Amino-acid biosynthesis. Proteins placed by automatic annotation (unreviewed entries).

Sub-pathway: (S)-tetrahydrodipicolinate from L-aspartate
Step 1 of 4: aspartate kinase (EC 2.7.2.4). Genes: I6G47_11655 (A0A1H3S101)
  L-aspartate + ATP = 4-phospho-L-aspartate + ADP [RHEA:23776]
Step 2 of 4: aspartate-semialdehyde dehydrogenase (EC 1.2.1.11). Genes: asd (I6G47_29825, A0A7T2YT46)
  L-aspartate 4-semialdehyde + phosphate + NADP(+) = 4-phospho-L-aspartate + NADPH + H(+) [RHEA:24284]
Step 3 of 4: 4-hydroxy-tetrahydrodipicolinate synthase (EC 4.3.3.7). Genes: dapA (I6G47_30590, A0A1H3GAB2), dapA (I6G47_29955, A0A7T2YTQ4)
  L-aspartate 4-semialdehyde + pyruvate = (2S,4S)-4-hydroxy-2,3,4,5-tetrahydrodipicolinate + H2O + H(+) [RHEA:34171]
Step 4 of 4: 4-hydroxy-tetrahydrodipicolinate reductase (EC 1.17.1.8). Genes: dapB (I6G47_21485, A0A7T2YQC1)
  (S)-2,3,4,5-tetrahydrodipicolinate + NADP(+) + H2O = (2S,4S)-4-hydroxy-2,3,4,5-tetrahydrodipicolinate + NADPH + H(+) [RHEA:35331]
  (S)-2,3,4,5-tetrahydrodipicolinate + NAD(+) + H2O = (2S,4S)-4-hydroxy-2,3,4,5-tetrahydrodipicolinate + NADH + H(+) [RHEA:35323]

Sub-pathway: DL-2,6-diaminopimelate from (S)-tetrahydrodipicolinate
Step 1 of 1: diaminopimelate dehydrogenase (EC 1.4.1.16). Genes: I6G47_11815 (A0A7T3DI42)
  meso-2,6-diaminopimelate + NADP(+) + H2O = (S)-2-amino-6-oxoheptanedioate + NH4(+) + NADPH + H(+) [RHEA:13561]

Sub-pathway: LL-2,6-diaminopimelate from (S)-tetrahydrodipicolinate (succinylase route)
Step 1 of 3: 2,3,4,5-tetrahydropyridine-2,6-dicarboxylate N-succinyltransferase (EC 2.3.1.117). Genes: dapD (I6G47_06000, A0A1H3NUY3)
  (S)-2,3,4,5-tetrahydrodipicolinate + succinyl-CoA + H2O = (S)-2-succinylamino-6-oxoheptanedioate + CoA [RHEA:17325]
Step 3 of 3: succinyl-diaminopimelate desuccinylase (EC 3.5.1.18). Genes: dapE (I6G47_06010, A0A1H3NUZ3)
  N-succinyl-(2S,6S)-2,6-diaminopimelate + H2O = (2S,6S)-2,6-diaminopimelate + succinate [RHEA:22608]

Sub-pathway: DL-2,6-diaminopimelate from LL-2,6-diaminopimelate
Step 1 of 1: diaminopimelate epimerase (EC 5.1.1.7). Genes: dapF (I6G47_17380, A0A1H3Q865)
  (2S,6S)-2,6-diaminopimelate = meso-2,6-diaminopimelate [RHEA:15393]

Sub-pathway: L-lysine from DL-2,6-diaminopimelate
Step 1 of 1: diaminopimelate decarboxylase (EC 4.1.1.20). Genes: lysA (I6G47_15190, A0A1H3RS56)
  meso-2,6-diaminopimelate + H(+) = L-lysine + CO2 [RHEA:15101]
